# Lipid metabolism > fatty acid synthesis > acetyl-CoA generation > plastidial pyruvate dehydrogenase complex > E3 dihydrolipoamide dehydrogenase component

Organism: Galdieria sulphuraria
Source: MapMan bin assignment (Mercator4 X4, Ensembl Plants 39)

Genes assigned to this bin (1):
- Gasu_58060 (dihydrolipoamide dehydrogenase)

Identifier: 5.1.3.2.3
Parent bin: Lipid metabolism > fatty acid synthesis > acetyl-CoA generation > plastidial pyruvate dehydrogenase complex
